Ubiquinone and other terpenoid-quinone biosynthesis in Vibrio furnissii CIP 102972
Subsystem of AGORA2 Vibrio furnissii CIP 102972, a genome-scale metabolic model of Vibrio furnissii CIP 102972, version 2.01. It holds 22 reactions and 26 genes.

- 2-Octaprenyl-3-methyl-6-methoxy-1,4-benzoquinone + NADPH + O2 => H2O + NADP+ + 2-Octaprenyl-3-methyl-5-hydroxy-6-methoxy-1,4-benzoquinone in the cytosol. oxidoreductase (EC 1.14.13.-), encoded by FIU11_RS06975 [WP_038150608.1] or VFA_RS00565.
- S-Adenosyl-L-methionine + 2-Octaprenyl-3-methyl-5-hydroxy-6-methoxy-1,4-benzoquinone <=> S-Adenosyl-L-homocysteine + Ubiquinone-8 in the cytosol. 3-demethylubiquinone-9 3-o-methyltransferase (EC 2.1.1.64), encoded by VFA_RS06045.
- chorismate => 4-hydroxybenzoate + Pyruvate in the cytosol. Chorismate pyruvate lyase (EC 4.1.3.40), encoded by FIU11_RS02170 [WP_004724420.1] or VFA_RS02480.
- 4-hydroxybenzoate + all-trans-Octaprenyl diphosphate => 3-Octaprenyl-4-hydroxybenzoate + Diphosphate in the cytosol. Hydroxybenzoate octaprenyltransferase (EC 2.5.1.39), encoded by VFA_RS02485.
- 3-Octaprenyl-4-hydroxybenzoate + H+ => 2-Octaprenylphenol + CO2 in the cytosol. Octaprenyl-hydroxybenzoate decarboxylase (EC 4.1.1.-), encoded by VFA_RS18300 or VFA_RS19885.
- 2-Octaprenylphenol + H+ + NADPH + O2 => 2-Octaprenyl-6-hydroxyphenol + H2O + NADP+ in the cytosol. R04987 (EC 1.14.13.-), encoded by VFA_RS02210.
- 2-Octaprenyl-6-hydroxyphenol + S-Adenosyl-L-methionine => 2-Octaprenyl-6-methoxyphenol + S-Adenosyl-L-homocysteine + H+ in the cytosol. 2-octaprenyl-6-hydroxyphenol methylase (EC 2.1.1.222, 2.1.1.64), encoded by VFA_RS06045.
- 2-Octaprenyl-6-methoxyphenol + O2 => 2-Octaprenyl-6-methoxy-1,4-benzoquinone + H2O in the cytosol. 2-octaprenyl-6-methoxyphenol hydroxylase (EC 1.14.13.-), encoded by VFA_RS21465.
- 2-Octaprenyl-6-methoxyphenol + 2 ATP + 3 H2O + NAD+ => 2-Octaprenyl-6-methoxy-1,4-benzoquinol + 2 ADP + 3 H+ + NADH + 2 phosphate in the cytosol. 2-octaprenyl-6-methoxyphenol hydroxylase (anaerobic) (EC 1.14.13.-), no gene assigned.
- 2-Octaprenyl-6-methoxy-1,4-benzoquinol + S-Adenosyl-L-methionine => 2-Octaprenyl-3-methyl-6-methoxy- 1,4-benzoquinol + S-Adenosyl-L-homocysteine + H+ in the cytosol. 2-Octaprenyl-6-methoxy-benzoquinol methylase (EC 2.1.1.201), no gene assigned.
- 2-Octaprenyl-3-methyl-6-methoxy- 1,4-benzoquinol + 2 ATP + 3 H2O + NAD+ => 2-Octaprenyl-3-methyl-5-hydroxy-6-methoxy-1,4-benzoquinol + 2 ADP + 3 H+ + NADH + 2 phosphate in the cytosol. 2-Octaprenyl-3-methyl-6-methoxy-1,4-benzoquinol hydroxylase (anaerobic) (EC 1.14.13.-), no gene assigned.
- 2-Octaprenyl-3-methyl-5-hydroxy-6-methoxy-1,4-benzoquinol + S-Adenosyl-L-methionine => S-Adenosyl-L-homocysteine + H+ + Ubiquinol-8 in the cytosol. 3-Dimethylubiquinonol 3-methyltransferase (EC 2.1.1.64), no gene assigned.
- 2-Octaprenylphenol + 2 ATP + 3 H2O + NAD+ => 2-Octaprenyl-6-hydroxyphenol + 2 ADP + 3 H+ + NADH + 2 phosphate in the cytosol. 2-Octaprenylphenol hydroxylase (anaerobic), no gene assigned.
- chorismate <=> Isochorismate in the cytosol. isochorismate synthase (EC 5.4.99.6), encoded by VFA_RS04210 or VFA_RS04815 or (FIU11_RS12415 [WP_004725180.1] or FIU11_RS13045 [WP_004725052.1] or VFA_RS04210) or (VFA_RS04210 or FIU11_RS12415 [WP_004725180.1] or FIU11_RS13045 [WP_004725052.1]).
- 2-Oxoglutarate + H+ + Isochorismate => 2-Succinyl-5-enolpyruvyl-6-hydroxy-3-cyclohexene-1-carboxylate + CO2 in the cytosol. 2-succinyl-5-enolpyruvyl-6-hydroxy-3-cyclohexene-1-carboxylic-acid synthase (EC 2.2.1.9), encoded by menD [WP_004725053.1] or VFA_RS04215.
- 2-Succinyl-5-enolpyruvyl-6-hydroxy-3-cyclohexene-1-carboxylate => 2-Succinyl-6-hydroxy-2,4-cyclohexadiene-1-carboxylate + Pyruvate in the cytosol. 2-succinyl-6-hydroxy-2,4-cyclohexadiene-1-carboxylate synthase (EC 4.2.99.20), encoded by menH [WP_004725054.1] or VFA_RS04220 or FIU11_RS11740 [WP_004725429.1] or FIU11_RS05110 [WP_004723814.1].
- 2-Succinyl-6-hydroxy-2,4-cyclohexadiene-1-carboxylate => H2O + o-Succinylbenzoate in the cytosol. O-succinylbenzoate-CoA synthase (EC 4.2.1.-), encoded by VFA_RS04230 or menC [WP_004725056.1].
- ATP + CoA + o-Succinylbenzoate => AMP + Diphosphate + O-Succinylbenzoyl-CoA in the cytosol. o-succinylbenzoate-CoA ligase (EC 6.2.1.26), encoded by VFA_RS04235.
- H+ + O-Succinylbenzoyl-CoA => 1,4-Dihydroxy-2-naphthoyl-CoA + H2O in the cytosol. 1,4-dihydroxy-2-naphthoyl-CoA synthase, encoded by VFA_RS04225 or (VFA_RS15660 or WP_004727835.1).
- O-Succinylbenzoyl-CoA => CoA + 1,4-Dihydroxy-2-naphthoate in the cytosol. naphthoate synthase (EC 4.1.3.36), encoded by VFA_RS04225 or (VFA_RS15660 or WP_004727835.1).
- 1,4-Dihydroxy-2-naphthoate + H+ + all-trans-Octaprenyl diphosphate => 2-Demethylmenaquinol 8 + CO2 + Diphosphate in the cytosol. 1,4-dihydroxy-2-naphthoate octaprenyltransferase (EC 2.5.1.74), no gene assigned.
- 2-Demethylmenaquinol 8 + S-Adenosyl-L-methionine => S-Adenosyl-L-homocysteine + H+ + Menaquinol 8 in the cytosol. S-adenosylmethione:2-demthylmenaquinole methyltransferase (menaquinone 8) (EC 2.1.1.163), no gene assigned.

Genes: FIU11_RS06975, VFA_RS00565, VFA_RS21465, FIU11_RS02170, VFA_RS02480, VFA_RS04225, VFA_RS15660, WP_004727835.1, VFA_RS06045, VFA_RS02485, VFA_RS04210, VFA_RS04815, FIU11_RS12415, FIU11_RS13045, VFA_RS02210, VFA_RS18300, VFA_RS19885, menD, VFA_RS04215, menH, VFA_RS04220, FIU11_RS11740, FIU11_RS05110, VFA_RS04235, VFA_RS04230, menC